A KEGG organism pathway
Organism: Variovorax boronicumulans (Prokaryotes > Bacteria > Betaproteobacteria > Variovorax)
The steps and any description are KEGG's general ones. This genome's genes are matched to them by orthology.

## Reaction sequence 1 (genes listed for only part of it)
(1) D-Galactose <=> alpha-D-Galactose (R10619, EC 5.1.3.3). Catalysed by aldose 1-epimerase: CKY39_05145.
(2) alpha-D-Galactose => alpha-D-Galactose 1-phosphate. Reaction R01092. No gene is listed for this step.
(3) alpha-D-Galactose 1-phosphate + UDP-glucose <=> UDP-alpha-D-galactose + D-Glucose 1-phosphate. Reaction R00955. No gene is listed for this step.
(4) UDP-alpha-D-galactose <=> UDP-glucose. UDP-glucose <=> UDP-alpha-D-galactose (R00291, EC 5.1.3.2). Catalysed by UDP-glucose 4-epimerase: galE (CKY39_20330), CKY39_22995.

## Further reactions
- 2-Dehydro-3-deoxy-D-galactonate => 2-Dehydro-3-deoxy-6-phospho-D-galactonate. ATP + 2-Dehydro-3-deoxy-D-galactonate <=> ADP + 2-Dehydro-3-deoxy-6-phospho-D-galactonate (R03387, EC 2.7.1.58). Catalysed by 2-dehydro-3-deoxygalactonokinase: CKY39_24160.
- 2-Dehydro-3-deoxy-6-phospho-D-galactonate => D-Glyceraldehyde 3-phosphate. 2-Dehydro-3-deoxy-6-phospho-D-galactonate <=> Pyruvate + D-Glyceraldehyde 3-phosphate (R01064, EC 4.1.2.21). Catalysed by 2-dehydro-3-deoxyphosphogalactonate aldolase: CKY39_24165.
- Galactitol => D-Tagatose. Galactitol + NAD+ <=> D-Tagatose + NADH + H+ (R02928, EC 1.1.1.16). Catalysed by galactitol 2-dehydrogenase / sorbitol dehydrogenase: CKY39_05600.
- D-Tagatose 6-phosphate <=> D-Tagatose 1,6-bisphosphate. D-Tagatose 6-phosphate + ATP <=> D-Tagatose 1,6-bisphosphate + ADP (R03236, EC 2.7.1.11). Catalysed by ATP-dependent phosphofructokinase / diphosphate-dependent phosphofructokinase: CKY39_02575.
- alpha-D-Glucose <=> alpha-D-Glucose 6-phosphate. ATP + alpha-D-Glucose <=> ADP + alpha-D-Glucose 6-phosphate (R01786, EC 2.7.1.2). Catalysed by glucokinase: CKY39_04945.
- Sucrose => D-Glucose + D-Fructose. Sucrose + H2O <=> D-Fructose + D-Glucose (R00801, EC 3.2.1.20). Catalysed by alpha-glucosidase: CKY39_02400.
- D-Glucose 1-phosphate <=> UDP-glucose. UTP + D-Glucose 1-phosphate <=> Diphosphate + UDP-glucose (R00289, EC 2.7.7.9). Catalysed by UTP--glucose-1-phosphate uridylyltransferase: galU (CKY39_26370).
- D-Glucose 1-phosphate <=> alpha-D-Glucose 6-phosphate (R00959, EC 5.4.2.2). Catalysed by phosphoglucomutase: CKY39_17605.

The pathway described above: Galactose metabolism - Variovorax boronicumulans
KEGG pathway vbo00052
Class: Metabolism > Carbohydrate metabolism
